MapMan bin: DNA damage response > BRCC DNA-damage response complex > RAD51 component
Species: Cyanidioschyzon merolae
Database: MapMan bin assignment (Mercator4 X4, Ensembl Plants 39)
Identifier: 14.3.4
Parent bin: DNA damage response > BRCC DNA-damage response complex

Genes assigned to this bin (1):
- CMR053C
